# Sobic.003G379000 targets

Organism: Sorghum bicolor
Source: PlantRegMap
Method: promoter motif matches that lie in conserved elements or pass the FunTFBS conservation filter

Targets with a functional binding site (FunTFBS) (60):
Sobic.009G243900, Sobic.003G088800, Sobic.003G375600, Sobic.001G178200, Sobic.010G245701, Sobic.005G001700, Sobic.009G155050, Sobic.010G072400, Sobic.004G269400, Sobic.009G244100, Sobic.006G183800, Sobic.010G191301, Sobic.006G183500, Sobic.001G049300, Sobic.001G371750, Sobic.004G260100, Sobic.002G046100, Sobic.002G147400, Sobic.006G155700, Sobic.001G178100, Sobic.001G293400, Sobic.004G133201, Sobic.001G161000, Sobic.008G191900, Sobic.006G230300,
Sobic.004G247100, Sobic.007G089566, Sobic.010G075000, Sobic.008G175900, Sobic.007G227100, Sobic.001G384700, Sobic.008G000300, Sobic.010G028100, Sobic.004G351300, Sobic.003G294400, Sobic.005G001800, Sobic.009G033200, Sobic.009G154900, Sobic.003G006200, Sobic.009G174900, Sobic.007G035900, Sobic.001G536400, Sobic.005G224500, Sobic.010G061100, Sobic.007G020800, Sobic.010G089600, Sobic.005G002400, Sobic.009G160100, Sobic.008G149450, Sobic.002G346400,
Sobic.007G010300, Sobic.007G016600, Sobic.006G091900, Sobic.004G257600, Sobic.010G118200, Sobic.003G443000, Sobic.003G317300, Sobic.002G067600, Sobic.010G146600, Sobic.008G135500

Targets with a motif in a conserved element (288):
Sobic.010G165300 Sobic.010G229200 Sobic.007G152300 Sobic.002G297800 Sobic.003G361900 Sobic.003G070025 Sobic.002G165200 Sobic.006G248500 Sobic.006G027200 Sobic.008G102200 Sobic.001G379000 Sobic.005G020200 Sobic.006G252800 Sobic.001G248600 Sobic.009G087900 Sobic.004G306500 Sobic.004G068350 Sobic.009G218000 Sobic.005G142600 Sobic.007G224400 Sobic.006G097200 Sobic.002G045800 Sobic.009G061400 Sobic.008G088842 Sobic.010G118600
Sobic.002G006700 Sobic.003G247200 Sobic.009G102600 Sobic.006G257900 Sobic.001G065100 Sobic.001G498100 Sobic.009G069500 Sobic.002G163500 Sobic.001G085500 Sobic.003G414700 Sobic.001G241100 Sobic.003G172900 Sobic.008G078500 Sobic.001G475701 Sobic.002G315200 Sobic.009G260550 Sobic.001G315300 Sobic.001G218500 Sobic.007G206100 Sobic.006G258800 Sobic.010G065800 Sobic.004G088200 Sobic.001G495300 Sobic.009G154800 Sobic.002G148550
Sobic.001G195700 Sobic.001G079200 Sobic.001G299800 Sobic.003G419900 Sobic.003G343000 Sobic.006G126100 Sobic.002G220300 Sobic.008G102400 Sobic.003G168800 Sobic.002G268800 Sobic.003G172000 Sobic.007G209500 Sobic.003G166400 Sobic.002G235800 Sobic.001G072600 Sobic.007G078600 Sobic.001G529200 Sobic.006G075801 Sobic.002G393332 Sobic.007G133700 Sobic.003G350800 Sobic.003G287450 Sobic.005G231000 Sobic.004G166900 Sobic.001G233200
Sobic.009G067000 Sobic.002G159300 Sobic.009G140700 Sobic.009G207400 Sobic.003G169300 Sobic.004G249500 Sobic.002G287400 Sobic.001G422366 Sobic.007G202540 Sobic.001G494350 Sobic.010G118900 Sobic.009G131400 Sobic.004G028500 Sobic.005G018700 Sobic.003G172850 Sobic.007G201500 Sobic.006G082600 Sobic.003G030450 Sobic.010G074200 Sobic.001G164000 Sobic.001G104900 Sobic.004G128500 Sobic.006G082500 Sobic.001G386800 Sobic.005G111600
Sobic.002G129400 Sobic.001G134500 Sobic.009G257200 Sobic.007G222000 Sobic.006G072501 Sobic.005G191700 Sobic.009G008300 Sobic.001G334501 Sobic.004G325600 Sobic.009G176700 Sobic.005G122900 Sobic.K008450 Sobic.006G108400 Sobic.001G050200 Sobic.004G026300 Sobic.004G053900 Sobic.010G258000 Sobic.003G191700 Sobic.001G526800 Sobic.007G029800 Sobic.008G047500 Sobic.010G147000 Sobic.003G099232 Sobic.003G156100 Sobic.004G078700
Sobic.K043700 Sobic.003G410800 Sobic.010G169700 Sobic.002G017750 Sobic.003G281450 Sobic.004G231400 Sobic.002G309150 Sobic.004G186900 Sobic.009G246950 Sobic.001G199300 Sobic.006G044466 Sobic.003G246700 Sobic.001G253300 Sobic.006G021600 Sobic.003G252600 Sobic.006G071814 Sobic.003G027400 Sobic.006G000900 Sobic.001G261700 Sobic.005G226400 Sobic.006G233500 Sobic.005G017400 Sobic.007G050400 Sobic.004G030200 Sobic.010G043600
Sobic.010G202600 Sobic.010G150450 Sobic.002G021200 Sobic.006G134100 Sobic.004G027900 Sobic.002G401200 Sobic.007G051700 Sobic.002G375800 Sobic.006G129900 Sobic.005G063200 Sobic.005G013901 Sobic.001G402600 Sobic.007G018100 Sobic.003G355500 Sobic.001G339100 Sobic.003G107700 Sobic.004G337600 Sobic.010G180100 Sobic.008G159901 Sobic.004G125500 Sobic.005G129501 Sobic.003G169000 Sobic.006G051900 Sobic.001G159900 Sobic.006G128900
Sobic.009G033300 Sobic.003G189600 Sobic.001G079900 Sobic.001G336800 Sobic.001G401400 Sobic.004G087050 Sobic.004G125600 Sobic.001G384800 Sobic.003G359200 Sobic.003G350850 Sobic.002G337100 Sobic.009G138300 Sobic.004G100200 Sobic.001G494000 Sobic.003G114900 Sobic.003G351900 Sobic.001G501000 Sobic.001G488800 Sobic.001G266000 Sobic.001G151900 Sobic.004G146200 Sobic.005G064100 Sobic.004G307300 Sobic.003G192500 Sobic.009G136700
Sobic.009G059300 Sobic.006G062466 Sobic.005G187600 Sobic.003G050700 Sobic.006G233400 Sobic.006G086900 Sobic.002G194500 Sobic.003G289800 Sobic.003G108700 Sobic.001G344150 Sobic.009G202400 Sobic.003G226500 Sobic.004G354800 Sobic.003G089000 Sobic.002G273000 Sobic.003G117600 Sobic.002G270600 Sobic.004G248700 Sobic.009G076700 Sobic.001G070000 Sobic.008G070800 Sobic.001G054400 Sobic.001G455300 Sobic.003G077900 Sobic.001G498200
Sobic.007G143900 Sobic.004G115100 Sobic.004G044500 Sobic.010G218400 Sobic.K002100 Sobic.008G044000 Sobic.003G282100 Sobic.009G217900 Sobic.003G020300 Sobic.001G400101 Sobic.004G113800 Sobic.003G074100 Sobic.003G047800 Sobic.003G051600 Sobic.001G445400 Sobic.009G154200 Sobic.009G129500 Sobic.003G126100 Sobic.006G230700 Sobic.004G232900 Sobic.001G219700 Sobic.002G288000 Sobic.002G290800 Sobic.010G091600 Sobic.002G230900
Sobic.003G148500 Sobic.009G180900 Sobic.002G111100 Sobic.008G086100 Sobic.003G094000 Sobic.006G172200 Sobic.007G202600 Sobic.001G231300 Sobic.003G268200 Sobic.008G176800 Sobic.009G214700 Sobic.003G042000 Sobic.001G351600 Sobic.001G309600 Sobic.007G013300 Sobic.001G526200 Sobic.007G204900 Sobic.006G049300 Sobic.K001900 Sobic.002G431500 Sobic.001G231200 Sobic.002G101400 Sobic.008G181400 Sobic.010G205100 Sobic.010G262466
Sobic.009G165400 Sobic.002G011900 Sobic.010G274000 Sobic.003G382600 Sobic.001G026700 Sobic.004G249400 Sobic.006G271700 Sobic.006G143400 Sobic.004G325700 Sobic.005G037900 Sobic.004G186950 Sobic.002G009000 Sobic.006G178800
